# Calcium signaling pathway - Trematomus bernacchii (emerald rockcod)
KEGG pathway tben04020
Organism: Trematomus bernacchii (emerald rockcod) (Eukaryotes > Animals > Fishes > other Teleostei)
Projected from a reference pathway through KEGG orthologs, so not all of it need apply to this organism.
Class: Environmental Information Processing > Signal transduction

Interactions and regulation (reference wiring, genes placed by orthology)
  Key: -> activation, -| inhibition, => induced expression, =| repressed expression, --- binding, -+- dissociation, ..> indirect effect, -/- lost interaction, ... state change.
  slc8a4a group (slc8a4a, slc8a2a, slc8a3, slc8a4b, slc8a1b, 117472141 [SLC8A], 117484322 [SLC8A], 117484610 [SLC8A]) is linked to Sodium cation and Calcium cation (relation type not given)
  Calcium cation is linked to plcd3a group (plcd3a, plcd1a, 117473330 [PLCD], 117485660 [PLCD], 117488332 [PLCD], 117498928 [PLCD]) and mcu (relation type not given)
  plcd3a group is linked to itpr1b group (itpr1b, itpr2, itpr3, 117489538 [ITPR1]) via D-myo-Inositol 1,4,5-trisphosphate
  plcd3a group is linked to prkcaa group (prkcaa, prkcg, si:ch73-374l24.1, 117481636 [PRKCB], 117492333 [PRKCB]) via Diacylglycerol
  itpr1b group is linked to Calcium cation (relation type not given)
  prkcaa group is linked to Calcium cation (relation type not given)
  chrm3a group (chrm3a, chrm5a, adrb1, adrb2a, adrb3a, hrh2a, hrh2b, htr4, htr5ab, htr6, htr7c, adora2ab, adora2aa, adora2b, drd5a, 117473478 [CHRM3], 117486923 [CHRM5], 117490789 [ADRB2], 117474543 [DRD1], 117475175 [DRD1], 117491172 [HTR7]) -> gnas group (gnas, gnal, 117489420 [GNAS], 117470681 [GNAL])
  gnas group -> adcy1a group (adcy1a, adcy2b, adcy2a, adcy3a, adcy7, adcy8, adcy9a, 117489047 [ADCY1], 117493182 [ADCY3], si:dkey-206f10.1, 117492576 [ADCY9])
  adcy1a group is linked to prkacbb group (prkacbb, prkacaa, prkacba, 117474614 [PKA]) via 3',5'-Cyclic AMP
  prkacbb group -| pln1 (phosphorylation)
  pln1 -| atp2a3 group (atp2a3, atp2a1l, atp2a2b, atp2a1, si:dkey-28b4.8, 117484762 [ATP2A])
  atp2a3 group is linked to Calcium cation (relation type not given)
  atp2b1a group (atp2b1a, atp2b2, 117470746 [ATP2B], 117484749 [ATP2B], 117488715 [ATP2B], 117488716 [ATP2B], 117489423 [ATP2B]) is linked to Calcium cation (relation type not given)
  stim1a group (stim1a, stim2b, 117488206 [STIM1], 117482235 [STIM2]) -> orai1b/orai2/117472723 [ORAI1]
  orai1b/orai2/117472723 [ORAI1] is linked to Calcium cation (relation type not given)
  117470416 [SLN] -| atp2a3 group
  The complex of vdac1 group (vdac1, vdac2, vdac3, 117473798 [VDAC2], zgc:56235) + ppifa/117473675 [PPIF] + slc25a4/slc25a5/si:dkey-251i10.1 is linked to Calcium cation (relation type not given)
  tnnc1a group (tnnc1a, tnnc1b, tnnc2, 117494531 [TNNC2]) is linked to Calcium cation (relation type not given)
  cacna1c group (cacna1c, cacna1db, cacna1fa, cacna1sb, 117489733 [CACNA1D], 117493999 [CACNA1S]) is linked to Calcium cation (relation type not given)
  cacna1c group -> ryr1b group (ryr1b, ryr2a, ryr3, 117490221 [RYR1], 117499740 [RYR2], 117477020 [RYR3])
  ryr1b group is linked to Calcium cation (relation type not given)
  cacna1ab group (cacna1ab, cacna1aa, cacna1bb, cacna1ba, cacna1ea, cacna1eb) is linked to Calcium cation (relation type not given)
  cacna1g/cacna1ha/cacna1ia is linked to Calcium cation (relation type not given)
  chrna7a group (chrna7a, chrna11, grin1a, grin1b, grin2aa, grin2bb, grin2ba, grin2ca, grin2da, grin2db, grin3a, grin3bb, grin3ba, p2rx2, p2rx3a, p2rx4b, p2rx5, p2rx7, 117483206 [CHRNA7], 117487375 [CHRNA7], 117473425 [GRIN2C], 117473449 [GRIN2C], 117470166 [P2RX5]) is linked to Calcium cation (relation type not given)
  phkg2 group (phkg2, phka2, phkb, 117470412 [PHKG], 117494650 [PHKA_B]) --- calm3a group (calm3a, calm2a, calm1a, 117470640 [CALM], 117471584 [CALM], 117489638 [CALM], 117498375 [CALM])
  calm3a group -> mylk4a group (mylk4a, mylk5, mylk4b, 117472211 [MYLK], 117473463 [MYLK]); pde1cb/pde1ca/117489803 [PDE1]; adcy3a group (adcy1a, adcy3a, adcy8, 117489047 [ADCY1], 117493182 [ADCY3], si:dkey-206f10.1)
  calm3a group is linked to Calcium cation (relation type not given)
  calm3a group --- nos1
  ppp3r1b group (ppp3r1b, 117475265 [PPP3C], 117487849 [PPP3C], 117489915 [PPP3C], 117490797 [PPP3C], 117487201 [PPP3R]) --- calm3a group
  ppp3r1b group -> nfatc1 group (nfatc1, nfatc2a, nfatc3a, nfatc4, 117480752 [NFATC1], 117489684 [NFATC2], 117479862 [NFATC3]); tfeb (dephosphorylation)
  camk1da group (camk1da, camk1gb, camk1b, camk1a, camk1ga, camk2b1, camk2b2, camk2d1, camk2a, camk2g2, 117494973 [CAMK1], 117474663 [CAMK2], si:ch73-60h1.1) --- calm3a group
  egf group (egf, tgfa, pdgfab, pdgfd, pdgfc, fgf1a, fgf2, fgf7, fgf5, fgf10b, fgf8b, fgf20b, fgf16, fgf10a, fgf4, fgf3, fgf8a, fgf24, fgf18a, fgf9, fgf17, fgf22, fgf19, fgf21, fgf23, vegfaa, vegfba, vegfab, vegfd, ngfb, ngfa, hgfa, hgfb, mst1, gdnfa, 117484386 [PDGFA], 117472213 [PDGFB], 117490778 [FGF1], 117474727 [FGF], 117484832 [FGF], 117485435 [FGF], 117491789 [FGF], 117491741 [FGF23], 117474903 [VEGFC_D], 117499132 [VEGFC_D], 117472981 [GDNF]) -> egfra group (egfra, erbb2, erbb3a, erbb3b, pdgfra, pdgfrb, fgfr1a, fgfr1b, fgfr2, fgfr3, fgfr4, kdrl, flt1, flt4, kdr, ntrk1, ntrk2a, ntrk2b, ntrk3a, ntrk3b, met, mst1rb, ret, 117486666 [EGFR], 117485672 [ERBB4], 117499247 [ERBB4], 117490686 [PDGFRB], si:ch211-167j9.5, 117489586 [MST1R])
  egfra group -> plcg1/plcg2/117495768 [PLCG1]
  plcg1/plcg2/117495768 [PLCG1] is linked to itpr1b group via D-myo-Inositol 1,4,5-trisphosphate
  plcg1/plcg2/117495768 [PLCG1] is linked to prkcaa group via Diacylglycerol
  chrm2a group (chrm2a, chrm3a, adra1aa, adra1ab, adra1d, hrh1, htr2cl1, htr2b, agtr1b, grpr, cckbrb, cckar, tacr1a, tacr2, tacr3a, tacr3l, avpr1aa, oxtra, lhcgr, ptger1c, ptger3, ptgfr, tbxa2r, ptafr, trhrb, ltb4r2b, cysltr1, grm5b, grm5a, 117476696 [F2R], 117475977 [BDKRB2], 117491345 [CHRM2], 117473478 [CHRM3], 117479185 [HTR2], 117481447 [GRPR], si:dkey-1h24.2, 117485871 [CXCR4], 117488395 [CXCR4], 117469433 [EDNRA], 117469842 [EDNRA], 117483691 [NTSR1], 117474945 [TACR1], 117497346 [AVPR1A], 117489357 [OXTR], 117480013 [PTGER1], 117482813 [PTGER1]) -> gna11b group (gna11b, gna14a, 117472621 [GNAQ], 117478802 [GNAQ], 117495380 [GNAQ], 117495663 [GNA15])
  gna11b group -> plcb2 group (plcb2, plcb3, plcb1l, 117487187 [PLCB], 117498340 [PLCB])
  plcb2 group is linked to itpr1b group via D-myo-Inositol 1,4,5-trisphosphate
  plcb2 group is linked to prkcaa group via Diacylglycerol
  117493846 [TRBV] -> plcg1/plcg2/117495768 [PLCG1]
  117492134 [IGH]/117492937 [IGH] -> plcg1/plcg2/117495768 [PLCG1]
  plce1 is linked to itpr1b group via D-myo-Inositol 1,4,5-trisphosphate
  plce1 is linked to prkcaa group via Diacylglycerol
  plce1 is linked to 3',5'-Cyclic AMP (relation type not given)
  117495003 [PLCZ] is linked to itpr1b group via D-myo-Inositol 1,4,5-trisphosphate
  117495003 [PLCZ] is linked to prkcaa group via Diacylglycerol
  casq1a group (casq1a, casq1b, casq2, 117498985 [CASQ2]) --- the complex of unm_hu7910 + ryr1b group
  ptk2bb/117499048 [PTK2B] is linked to Calcium cation (relation type not given)
  117496890 [CD38] group (117496890 [CD38], 117497347 [CD38], 117498409 [CD38], 117498413 [CD38]) is linked to ryr1b group via Cyclic ADP-ribose
  117496890 [CD38] group is linked to ATP and NADH (relation type not given)
  117496890 [CD38] group is linked to tpcn1/tpcn2 via Nicotinic acid adenine dinucleotide phosphate
  tpcn1/tpcn2 is linked to Calcium cation (relation type not given)
  sphk2/117482322 [SPHK]/117492858 [SPHK] is linked to Sphingosine 1-phosphate (relation type not given)
  1-Phosphatidyl-1D-myo-inositol 3,5-bisphosphate is linked to tpcn1/tpcn2 and mcoln2/117479978 [MCOLN1]/117482134 [MCOLN1] (relation type not given)
  mcoln2/117479978 [MCOLN1]/117482134 [MCOLN1] is linked to Calcium cation (relation type not given)
  itpkcb group (itpkcb, itpka, itpkb, si:ch73-22a13.3) is linked to Calcium cation (relation type not given)

Genes
  unm_hu7910 (117495988): uncharacterized abhydrolase domain-containing protein DDB_G0269086 isoform X1 [K00476; EC 1.14.11.16]
  117470412: phosphorylase b kinase gamma catalytic chain, skeletal muscle/heart isoform-like [K00871; EC 2.7.11.19]
  phkg2 (117473985): phosphorylase b kinase gamma catalytic chain, liver/testis isoform [K00871; EC 2.7.11.19]
  117472211: myosin light chain kinase, smooth muscle-like [K00907; EC 2.7.11.18]
  117473463: myosin light chain kinase, smooth muscle-like isoform X1 [K00907; EC 2.7.11.18]
  mylk4a (117488336): myosin light chain kinase 3 isoform X1 [K00907; EC 2.7.11.18]
  mylk5 (117493310): myosin light chain kinase, smooth muscle [K00907; EC 2.7.11.18]
  mylk4b (117495269): myosin light chain kinase 2, skeletal/cardiac muscle isoform X1 [K00907; EC 2.7.11.18]
  itpkcb (117470528): inositol-trisphosphate 3-kinase Cb [K00911; EC 2.7.1.127]
  si:ch73-22a13.3 (117488296): inositol-trisphosphate 3-kinase B [K00911; EC 2.7.1.127]
  itpka (117495098): inositol-trisphosphate 3-kinase A [K00911; EC 2.7.1.127]
  itpkb (117498395): inositol-trisphosphate 3-kinase B [K00911; EC 2.7.1.127]
  plcg1 (117479579): 1-phosphatidylinositol 4,5-bisphosphate phosphodiesterase gamma-1 isoform X1 [K01116; EC 3.1.4.11]
  117495768: LOW QUALITY PROTEIN: 1-phosphatidylinositol 4,5-bisphosphate phosphodiesterase gamma-1-like [K01116; EC 3.1.4.11]
  117496890: ADP-ribosyl cyclase/cyclic ADP-ribose hydrolase 1-like [K01242; EC 3.2.2.6, 2.4.99.20]
  117497347: ADP-ribosyl cyclase/cyclic ADP-ribose hydrolase 1-like [K01242; EC 3.2.2.6, 2.4.99.20]
  117498409: ADP-ribosyl cyclase/cyclic ADP-ribose hydrolase 1-like [K01242; EC 3.2.2.6, 2.4.99.20]
  117498413: ADP-ribosyl cyclase/cyclic ADP-ribose hydrolase 1-like isoform X1 [K01242; EC 3.2.2.6, 2.4.99.20]
  calm3a (117470307): calmodulin 3a (phosphorylase kinase, delta) isoform X1 [K02183]
  117470640: calmodulin-like protein 4 [K02183]
  117471584: calmodulin-like protein 4 [K02183]
  calm2a (117476230): calmodulin 2a (phosphorylase kinase, delta) [K02183]
  calm1a (117486732): calmodulin-1a [K02183]
  117489638: LOW QUALITY PROTEIN: calglandulin-like [K02183]
  117498375: calmodulin-1 [K02183]
  ngfb (117489784): nerve growth factor [K02582]
  ngfa (117494080): neurotrophin-7 [K02582]
  prkcaa (117474546): protein kinase C, alpha, a [K02677; EC 2.7.11.13]
  si:ch73-374l24.1 (117492635): protein kinase C alpha type isoform X1 [K02677; EC 2.7.11.13]
  ntrk1 (117468490): high affinity nerve growth factor receptor isoform X1 [K03176; EC 2.7.10.1]
  117476696: coagulation factor II (thrombin) receptor [K03914]
  117475977: B2 bradykinin receptor-like [K03916]
  chrm2a (117485036): muscarinic acetylcholine receptor M2 [K04130]
  117491345: muscarinic acetylcholine receptor M2 [K04130]
  117473478: muscarinic acetylcholine receptor M3 [K04131]
  chrm3a (117499396): muscarinic acetylcholine receptor M3 [K04131]
  chrm5a (117479096): muscarinic acetylcholine receptor M5 [K04133]
  117486923: muscarinic acetylcholine receptor M5 [K04133]
  adra1aa (117473069): adrenergic receptor alpha-1A [K04135]
  adra1ab (117478977): adrenergic receptor alpha-1A [K04135]
  adra1d (117474724): adrenergic receptor alpha-1D [K04137]
  adrb1 (117473441): adrenergic receptor beta-1 [K04141]
  adrb2a (117475168): adrenergic receptor beta-2 [K04142]
  117490789: adrenergic receptor beta-2 [K04142]
  adrb3a (117496885): adrenergic receptor beta-3 [K04143]
  117474543: D(1) dopamine receptor-like [K04144]
  117475175: D(1) dopamine receptor-like [K04144]
  hrh1 (117489711): histamine receptor H1 [K04149]
  hrh2a (117485397): histamine receptor H2 [K04150]
  hrh2b (117500190): histamine receptor H2 [K04150]
  117479185: 5-hydroxytryptamine receptor 2 [K04157]
  htr2cl1 (117494640): 5-hydroxytryptamine receptor 2 [K04157]
  htr2b (117496025): 5-hydroxytryptamine receptor 2 [K04157]
  htr4 (117486842): 5-hydroxytryptamine receptor 4 isoform X1 [K04160]
  htr5ab (117497415): 5-hydroxytryptamine receptor 5 [K04161]
  htr6 (117494316): 5-hydroxytryptamine receptor 6 [K04162]
  117491172: 5-hydroxytryptamine receptor 7 [K04163]
  htr7c (117498742): 5-hydroxytryptamine receptor 7 [K04163]
  agtr1b (117497531): type-1 angiotensin II receptor A [K04166]
  grpr (117471392): gastrin-releasing peptide receptor [K04169]
  117481447: gastrin-releasing peptide receptor [K04169]
  117485871: C-X-C chemokine receptor type 4 [K04189]
  117488395: C-X-C chemokine receptor type 4 [K04189]
  cckbrb (117480983): cholecystokinin A receptor [K04194]
  cckar (117488090): cholecystokinin A receptor [K04194]
  si:dkey-1h24.2 (117498978): cholecystokinin A receptor [K04194]
  117469433: endothelin-1 receptor-like isoform X1 [K04197]
  117469842: endothelin-1 receptor-like [K04197]
  117483691: neurotensin receptor 1 [K04211]
  117474945: tachykinin receptor 1 [K04222]
  tacr1a (117480852): tachykinin receptor 1 [K04222]
  tacr2 (117471280): tachykinin receptor 2 [K04223]
  tacr3a (117474701): tachykinin receptor 3 [K04224]
  tacr3l (117481704): tachykinin receptor 3 [K04224]
  117497346: arginine vasopressin receptor 1A [K04226]
  avpr1aa (117497431): arginine vasopressin receptor 1A [K04226]
  117489357: oxytocin receptor [K04229]
  oxtra (117489398): oxytocin receptor [K04229]
  lhcgr (117499765): lutropin-choriogonadotropic hormone receptor [K04248]
  117480013: prostaglandin E receptor 1 [K04258]
  117482813: prostaglandin E receptor 1 [K04258]
  ptger1c (117493416): prostaglandin E receptor 1 [K04258]
  ptger3 (117496049): prostaglandin E receptor 3 [K04260]
  ptgfr (117496162): prostaglandin F receptor [K04262]
  tbxa2r (117495754): thromboxane A2 receptor [K04264]
  adora2ab (117476265): adenosine receptor A2a [K04266]
  adora2aa (117484813): adenosine receptor A2a [K04266]
  adora2b (117469972): adenosine receptor A2b [K04267]
  ptafr (117478142): platelet-activating factor receptor [K04279]
  trhrb (117478182): thyrotropin-releasing hormone receptor b [K04282]
  ltb4r2b (117500322): leukotriene B4 receptor 2 [K04297]
  cysltr1 (117474970): cysteinyl leukotriene receptor 1 [K04322]
  cacna1ab (117482107): LOW QUALITY PROTEIN: calcium channel, voltage-dependent, P/Q type, alpha 1A subunit, b [K04344]
  cacna1aa (117492927): LOW QUALITY PROTEIN: voltage-dependent P/Q-type calcium channel subunit alpha-1A [K04344]
  117474614: cAMP-dependent protein kinase catalytic subunit alpha [K04345; EC 2.7.11.11]
  prkacbb (117488687): protein kinase, cAMP-dependent, catalytic, beta b [K04345; EC 2.7.11.11]
  prkacaa (117493415): protein kinase, cAMP-dependent, catalytic, alpha, genome duplicate a isoform X1 [K04345; EC 2.7.11.11]
  prkacba (117495553): protein kinase, cAMP-dependent, catalytic, beta a isoform X1 [K04345; EC 2.7.11.11]
  117475265: serine/threonine-protein phosphatase 2B catalytic subunit alpha isoform-like isoform X1 [K04348; EC 3.1.3.16]
  117487849: serine/threonine-protein phosphatase 2B catalytic subunit alpha isoform isoform X1 [K04348; EC 3.1.3.16]
  117489915: serine/threonine-protein phosphatase 2B catalytic subunit gamma isoform-like [K04348; EC 3.1.3.16]
  117490797: serine/threonine-protein phosphatase 2B catalytic subunit alpha isoform-like isoform X1 [K04348; EC 3.1.3.16]
  egf (117491568): pro-epidermal growth factor [K04357]
  fgf7 (117471833): fibroblast growth factor 7 [K04358]
  fgf5 (117472602): fibroblast growth factor 5 [K04358]
  fgf10b (117473043): fibroblast growth factor 10b [K04358]
  117474727: fibroblast growth factor [K04358]
  fgf8b (117474730): fibroblast growth factor 8b [K04358]
  fgf20b (117475181): fibroblast growth factor 20b [K04358]
  fgf16 (117475214): fibroblast growth factor 16 [K04358]
  fgf10a (117476315): fibroblast growth factor 10a [K04358]
  fgf4 (117480247): fibroblast growth factor 4 [K04358]
  fgf3 (117480271): fibroblast growth factor 3 [K04358]
  fgf8a (117483598): fibroblast growth factor 8 [K04358]
  117484832: fibroblast growth factor [K04358]
  fgf24 (117485259): fibroblast growth factor 24 isoform X1 [K04358]
  fgf18a (117485380): fibroblast growth factor 18a [K04358]
  117485435: fibroblast growth factor [K04358]
  fgf9 (117485835): fibroblast growth factor 4A [K04358]
  fgf17 (117487652): fibroblast growth factor 17 [K04358]
  117491789: fibroblast growth factor [K04358]
  fgf22 (117495277): fibroblast growth factor 22 [K04358]
  117484386: platelet-derived growth factor subunit A [K04359]
  pdgfab (117492572): platelet-derived growth factor alpha polypeptide b [K04359]
  ntrk2a (117472851): neurotrophic tyrosine kinase, receptor, type 2a isoform X1 [K04360; EC 2.7.10.1]
  ntrk2b (117478737): neurotrophic tyrosine kinase, receptor, type 2b isoform X1 [K04360; EC 2.7.10.1]
  117486666: melanoma receptor tyrosine-protein kinase-like [K04361; EC 2.7.10.1]
  egfra (117488453): epidermal growth factor receptor isoform X1 [K04361; EC 2.7.10.1]
  fgfr1a (117472589): fibroblast growth factor receptor 1-A isoform X1 [K04362; EC 2.7.10.1]
  fgfr1b (117482623): fibroblast growth factor receptor 1b isoform X1 [K04362; EC 2.7.10.1]
  pdgfra (117495114): platelet-derived growth factor receptor alpha [K04363; EC 2.7.10.1]
  nfatc1 (117478105): LOW QUALITY PROTEIN: nuclear factor of activated T-cells, cytoplasmic 1 [K04446]
  117480752: nuclear factor of activated T-cells, cytoplasmic 1 [K04446]
  camk2b1 (117472565): calcium/calmodulin-dependent protein kinase (CaM kinase) II beta 1 isoform X1 [K04515; EC 2.7.11.17]
  117474663: calcium/calmodulin-dependent protein kinase type II delta 2 chain isoform X1 [K04515; EC 2.7.11.17]
  camk2b2 (117476681): calcium/calmodulin-dependent protein kinase type II subunit beta isoform X1 [K04515; EC 2.7.11.17]
  camk2d1 (117482714): calcium/calmodulin-dependent protein kinase type II delta 1 chain isoform X1 [K04515; EC 2.7.11.17]
  camk2a (117490694): calcium/calmodulin-dependent protein kinase type II subunit alpha isoform X1 [K04515; EC 2.7.11.17]
  camk2g2 (117499917): calcium/calmodulin-dependent protein kinase type II subunit gamma isoform X1 [K04515; EC 2.7.11.17]
  grm5b (117470533): metabotropic glutamate receptor 5 [K04604]
  grm5a (117490799): metabotropic glutamate receptor 5 [K04604]
  117489420: guanine nucleotide-binding protein G(s) subunit alpha-like [K04632]
  gnas (117494439): guanine nucleotide-binding protein G(s) subunit alpha [K04632]
  117470681: guanine nucleotide-binding protein G(olf) subunit alpha [K04633]
  gnal (117500268): guanine nucleotide-binding protein G(olf) subunit alpha [K04633]
  117472621: guanine nucleotide-binding protein G(q) subunit alpha [K04634]
  gna11b (117478023): guanine nucleotide-binding protein subunit alpha-11b isoform X1 [K04634]
  117478802: guanine nucleotide-binding protein G(q) subunit alpha-like [K04634]
  117495380: guanine nucleotide-binding protein subunit alpha-11 isoform X1 [K04634]
  gna14a (117473238): guanine nucleotide-binding protein subunit alpha-14 [K04636]
  117495663: guanine nucleotide-binding protein subunit alpha-15 [K04637]
  sphk2 (117480629): sphingosine kinase 2 [K04718; EC 2.7.1.91]
  117482322: sphingosine kinase 1-like [K04718; EC 2.7.1.91]
  117492858: sphingosine kinase 1-like [K04718; EC 2.7.1.91]
  chrna7a (117471191): nicotinic acetylcholine receptor alpha-7 [K04809]
  chrna11 (117477541): nicotinic acetylcholine receptor alpha-7 [K04809]
  117483206: nicotinic acetylcholine receptor alpha-7 [K04809]
  117487375: nicotinic acetylcholine receptor alpha-7 [K04809]
  cacna1bb (117479039): LOW QUALITY PROTEIN: voltage-dependent N-type calcium channel subunit alpha-1B [K04849]
  cacna1ba (117484613): calcium channel, voltage-dependent, N type, alpha 1B subunit, a [K04849]
  cacna1c (117484877): LOW QUALITY PROTEIN: voltage-dependent L-type calcium channel subunit alpha-1C [K04850]
  117489733: voltage-dependent calcium channel L type alpha-1D [K04851]
  cacna1db (117494031): voltage-dependent L-type calcium channel subunit alpha-1D isoform X1 [K04851]
  cacna1ea (117487559): voltage-dependent calcium channel R type alpha-1E [K04852]
  cacna1eb (117488891): LOW QUALITY PROTEIN: voltage-dependent R-type calcium channel subunit alpha-1E [K04852]
  cacna1fa (117477467): voltage-dependent L-type calcium channel subunit alpha-1D [K04853]
  cacna1g (117484309): voltage-dependent T-type calcium channel subunit alpha-1G [K04854]
  cacna1ha (117493073): LOW QUALITY PROTEIN: voltage-dependent T-type calcium channel subunit alpha-1H [K04855]
  cacna1ia (117492091): voltage-dependent T-type calcium channel subunit alpha-1I [K04856]
  cacna1sb (117493994): LOW QUALITY PROTEIN: calcium channel, voltage-dependent, L type, alpha 1S subunit, b [K04857]
  117493999: voltage-dependent calcium channel L type alpha-1S [K04857]
  itpr1b (117475423): inositol 1,4,5-trisphosphate receptor type 1 isoform X1 [K04958]
  117489538: inositol 1,4,5-triphosphate receptor type 1 [K04958]
  itpr2 (117491304): inositol 1,4,5-triphosphate receptor type 2 [K04959]
  itpr3 (117478580): inositol 1,4,5-triphosphate receptor type 3 [K04960]
  ryr1b (117471064): ryanodine receptor 1b isoform X1 [K04961]
  117490221: LOW QUALITY PROTEIN: ryanodine receptor 1-like [K04961]
  ryr2a (117473772): ryanodine receptor 2 [K04962]
  117499740: ryanodine receptor 2 [K04962]
  117477020: ryanodine receptor 3 [K04963]
  ryr3 (117486922): ryanodine receptor 3 [K04963]
  117479978: mucolipin 1 [K04992]
  117482134: mucolipin 1 [K04992]
  mcoln2 (117495774): mucolipin 2 [K04993]
  erbb2 (117473547): receptor tyrosine-protein kinase erbB-2 isoform X1 [K05083; EC 2.7.10.1]
  erbb3a (117489575): receptor tyrosine-protein kinase erbB-3a [K05084; EC 2.7.10.1]
  erbb3b (117494227): receptor tyrosine-protein kinase erbB-3b [K05084; EC 2.7.10.1]
  117485672: receptor tyrosine-protein kinase erbB-4-like isoform X1 [K05085; EC 2.7.10.1]
  117499247: receptor tyrosine-protein kinase erbB-4-like [K05085; EC 2.7.10.1]
  pdgfrb (117470913): platelet-derived growth factor receptor beta [K05089; EC 2.7.10.1]
  117490686: LOW QUALITY PROTEIN: platelet-derived growth factor receptor beta-like [K05089; EC 2.7.10.1]
  si:ch211-167j9.5 (117468872): tyrosine kinase receptor Cad96Ca isoform X1 [K05093; EC 2.7.10.1]
  fgfr2 (117499570): fibroblast growth factor receptor 2 isoform X1 [K05093; EC 2.7.10.1]
  fgfr3 (117487249): fibroblast growth factor receptor 3 isoform X1 [K05094; EC 2.7.10.1]
  fgfr4 (117490519): fibroblast growth factor receptor 4 [K05095; EC 2.7.10.1]
  kdrl (117488699): vascular endothelial growth factor receptor kdr-like [K05096; EC 2.7.10.1]
  flt1 (117495950): LOW QUALITY PROTEIN: vascular endothelial growth factor receptor 1 [K05096; EC 2.7.10.1]
  flt4 (117475117): vascular endothelial growth factor receptor 3 isoform X1 [K05097; EC 2.7.10.1]
  kdr (117496176): vascular endothelial growth factor receptor 2 isoform X1 [K05098; EC 2.7.10.1]
  met (117497226): hepatocyte growth factor receptor isoform X1 [K05099; EC 2.7.10.1]
  mst1rb (117475677): macrophage-stimulating protein receptor isoform X1 [K05100; EC 2.7.10.1]
  117489586: macrophage-stimulating protein receptor-like isoform X1 [K05100; EC 2.7.10.1]
  ntrk3a (117491245): NT-3 growth factor receptor [K05101; EC 2.7.10.1]
  ntrk3b (117496970): NT-3 growth factor receptor isoform X1 [K05101; EC 2.7.10.1]
  ret (117499604): proto-oncogene tyrosine-protein kinase receptor Ret isoform X1 [K05126; EC 2.7.10.1]
  grin1a (117478926): glutamate receptor ionotropic, NMDA 1 [K05208]
  grin1b (117485208): glutamate receptor ionotropic, NMDA 1 [K05208]
  grin2aa (117492240): glutamate receptor ionotropic, NMDA 2A [K05209]
  grin2bb (117482398): glutamate receptor ionotropic, NMDA 2B [K05210]
  grin2ba (117493653): glutamate receptor ionotropic, NMDA 2B [K05210]
  117473425: glutamate receptor ionotropic, NMDA 2C [K05211]
  117473449: glutamate receptor ionotropic, NMDA 2C [K05211]
  grin2ca (117493549): glutamate receptor ionotropic, NMDA 2C [K05211]
  grin2da (117477783): glutamate receptor ionotropic, NMDA 2D [K05212]
  grin2db (117480058): glutamate receptor ionotropic, NMDA 2D [K05212]
  grin3a (117478970): glutamate receptor ionotropic, NMDA 3A [K05213]
  grin3bb (117487555): glutamate receptor ionotropic, NMDA 3B [K05214]
  grin3ba (117493789): glutamate receptor ionotropic, NMDA 3B [K05214]
  p2rx2 (117476069): P2X purinoceptor 2 [K05216]
  p2rx3a (117487182): P2X purinoceptor 3 [K05217]
  p2rx4b (117484791): P2X purinoceptor 4 [K05218]
  p2rx5 (117469723): P2X purinoceptor 5 [K05219]
  117470166: P2X purinoceptor 5 [K05219]
  p2rx7 (117472907): P2X purinoceptor 7 [K05220]
  vegfaa (117470767): vascular endothelial growth factor A-A [K05448]
  vegfba (117488707): vascular endothelial growth factor A [K05448]
  vegfab (117492288): vascular endothelial growth factor Ab isoform X1 [K05448]
  vegfd (117471724): vascular endothelial growth factor D [K05449]
  117474903: vascular endothelial growth factor C/D [K05449]
  117499132: vascular endothelial growth factor C/D [K05449]
  pdgfd (117470228): platelet-derived growth factor D isoform X1 [K05450]
  pdgfc (117490963): platelet-derived growth factor C isoform X1 [K05450]
  117472981: glial cell derived neurotrophic factor [K05452]
  gdnfa (117476714): glial cell line-derived neurotrophic factor [K05452]
  hgfa (117485078): hepatocyte growth factor a isoform X1 [K05460]
  hgfb (117491207): hepatocyte growth factor [K05460]
  drd5a (117475601): D(1B) dopamine receptor [K05840]
  slc8a4a (117469854): solute carrier family 8 (sodium/calcium exchanger) [K05849]
  slc8a2a (117470143): solute carrier family 8 (sodium/calcium exchanger) [K05849]
  117472141: solute carrier family 8 (sodium/calcium exchanger) [K05849]
  slc8a3 (117481422): solute carrier family 8 (sodium/calcium exchanger) [K05849]
  117484322: solute carrier family 8 (sodium/calcium exchanger) [K05849]
  117484610: solute carrier family 8 (sodium/calcium exchanger) [K05849]
  slc8a4b (117487813): solute carrier family 8 (sodium/calcium exchanger) [K05849]
  slc8a1b (117499551): solute carrier family 8 (sodium/calcium exchanger) [K05849]
  117470746: plasma membrane calcium-transporting ATPase 1-like [K05850; EC 7.2.2.10]
  117484749: plasma membrane calcium-transporting ATPase 3-like isoform X1 [K05850; EC 7.2.2.10]
  atp2b1a (117485002): plasma membrane calcium-transporting ATPase 1a isoform X1 [K05850; EC 7.2.2.10]
  atp2b2 (117486544): plasma membrane calcium-transporting ATPase 2 isoform X1 [K05850; EC 7.2.2.10]
  117488715: plasma membrane calcium-transporting ATPase 1-like isoform X1 [K05850; EC 7.2.2.10]
  117488716: plasma membrane calcium-transporting ATPase 1-like [K05850; EC 7.2.2.10]
  117489423: plasma membrane calcium-transporting ATPase 1-like isoform X1 [K05850; EC 7.2.2.10]
  pln1 (117498857): phospholamban [K05852]
  atp2a3 (117468569): sarcoplasmic/endoplasmic reticulum calcium ATPase 1 [K05853; EC 7.2.2.10]
  atp2a1l (117473579): ATPase sarcoplasmic/endoplasmic reticulum Ca2+ transporting 1, like isoform X1 [K05853; EC 7.2.2.10]
  atp2a2b (117476335): sarcoplasmic/endoplasmic reticulum calcium ATPase 2b [K05853; EC 7.2.2.10]
  si:dkey-28b4.8 (117481768): sarcoplasmic/endoplasmic reticulum calcium ATPase 2 [K05853; EC 7.2.2.10]
  117484762: sarcoplasmic/endoplasmic reticulum calcium ATPase 2-like isoform X1 [K05853; EC 7.2.2.10]
  atp2a1 (117492199): sarcoplasmic/endoplasmic reticulum calcium ATPase 1 [K05853; EC 7.2.2.10]
  117473330: 1-phosphatidylinositol 4,5-bisphosphate phosphodiesterase delta-3-A-like [K05857; EC 3.1.4.11]
  117485660: 1-phosphatidylinositol 4,5-bisphosphate phosphodiesterase delta-4-like [K05857; EC 3.1.4.11]
  117488332: 1-phosphatidylinositol 4,5-bisphosphate phosphodiesterase delta-1-like [K05857; EC 3.1.4.11]
  plcd3a (117493297): 1-phosphatidylinositol 4,5-bisphosphate phosphodiesterase delta-3-A [K05857; EC 3.1.4.11]
  plcd1a (117495026): 1-phosphatidylinositol 4,5-bisphosphate phosphodiesterase delta-1a isoform X1 [K05857; EC 3.1.4.11]
  117498928: 1-phosphatidylinositol 4,5-bisphosphate phosphodiesterase delta-4-like [K05857; EC 3.1.4.11]
  plcb2 (117478554): 1-phosphatidylinositol 4,5-bisphosphate phosphodiesterase beta-2 isoform X1 [K05858; EC 3.1.4.11]
  117487187: 1-phosphatidylinositol 4,5-bisphosphate phosphodiesterase beta-1-like [K05858; EC 3.1.4.11]
  plcb3 (117487814): 1-phosphatidylinositol 4,5-bisphosphate phosphodiesterase beta-3 isoform X1 [K05858; EC 3.1.4.11]
  117498340: 1-phosphatidylinositol 4,5-bisphosphate phosphodiesterase beta-4-like isoform X1 [K05858; EC 3.1.4.11]
  plcb1l (117498362): 1-phosphatidylinositol 4,5-bisphosphate phosphodiesterase beta-1 isoform X1 [K05858; EC 3.1.4.11]
  plcg2 (117484411): 1-phosphatidylinositol 4,5-bisphosphate phosphodiesterase gamma-2 [K05859; EC 3.1.4.11]
  plce1 (117473657): 1-phosphatidylinositol 4,5-bisphosphate phosphodiesterase epsilon-1 isoform X1 [K05860; EC 3.1.4.11]
  117495003: LOW QUALITY PROTEIN: 1-phosphatidylinositol 4,5-bisphosphate phosphodiesterase zeta-1-like [K05861; EC 3.1.4.11]
  vdac1 (117490425): voltage-dependent anion channel protein 1 [K05862]
  slc25a4 (117481560): solute carrier family 25 (mitochondrial adenine nucleotide translocator), member 4/5/6/31 [K05863]
  slc25a5 (117489507): solute carrier family 25 (mitochondrial adenine nucleotide translocator), member 4/5/6/31 [K05863]
  si:dkey-251i10.1 (117490346): solute carrier family 25 (mitochondrial adenine nucleotide translocator), member 4/5/6/31 [K05863]
  tnnc1a (117479364): troponin C, slow skeletal and cardiac muscles [K05865]
  tnnc1b (117491120): troponin C, slow skeletal and cardiac muscles [K05865]
  si:ch73-60h1.1 (117497740): calcium/calmodulin-dependent protein kinase type IV [K05869; EC 2.7.11.17]
  ptk2bb (117492574): protein tyrosine kinase 2 beta, b isoform X1 [K05871; EC 2.7.10.2]
  117499048: protein-tyrosine kinase 2-beta-like isoform X1 [K05871; EC 2.7.10.2]
  ppp3r1b (117481793): calcineurin subunit B type 1b [K06268]
  117487201: serine/threonine-protein phosphatase 2B regulatory subunit [K06268]
  117492134: immunoglobulin epsilon heavy chain-like [K06856]
  117492937: LOW QUALITY PROTEIN: immunoglobulin gamma-1 heavy chain-like [K06856]
  phka2 (117471866): phosphorylase kinase alpha/beta subunit [K07190]
  phkb (117484257): phosphorylase kinase alpha/beta subunit [K07190]
  117494650: phosphorylase kinase alpha/beta subunit [K07190]
  117489047: adenylate cyclase type 1-like isoform X1 [K08041; EC 4.6.1.1]
  adcy1a (117495927): adenylate cyclase type 1 isoform X1 [K08041; EC 4.6.1.1]
  adcy2b (117478365): adenylate cyclase type 2b isoform X1 [K08042; EC 4.6.1.1]
  adcy2a (117480716): adenylate cyclase type 2 isoform X1 [K08042; EC 4.6.1.1]
  adcy3a (117470747): adenylate cyclase type 3 [K08043; EC 4.6.1.1]
  117493182: adenylate cyclase type 3-like [K08043; EC 4.6.1.1]
  adcy7 (117496670): adenylate cyclase type 7 isoform X1 [K08047; EC 4.6.1.1]
  adcy8 (117487284): LOW QUALITY PROTEIN: adenylate cyclase type 8 [K08048; EC 4.6.1.1]
  si:dkey-206f10.1 (117493083): adenylate cyclase type 8 [K08048; EC 4.6.1.1]
  adcy9a (117474577): adenylate cyclase type 9 [K08049; EC 4.6.1.1]
  117492576: adenylate cyclase type 9-like isoform X1 [K08049; EC 4.6.1.1]
  tgfa (117489355): protransforming growth factor alpha [K08774]
  camk1da (117483324): calcium/calmodulin-dependent protein kinase type 1D [K08794; EC 2.7.11.17]
  camk1gb (117483538): calcium/calmodulin-dependent protein kinase IGb isoform X1 [K08794; EC 2.7.11.17]
  camk1b (117486504): calcium/calmodulin-dependent protein kinase type 1 [K08794; EC 2.7.11.17]
  camk1a (117489943): calcium/calmodulin-dependent protein kinase type 1 [K08794; EC 2.7.11.17]
  camk1ga (117493756): calcium/calmodulin-dependent protein kinase IGa [K08794; EC 2.7.11.17]
  117494973: calcium\/calmodulin-dependent protein kinase type 1D-like [K08794; EC 2.7.11.17]
  117473675: peptidyl-prolyl cis-trans isomerase A-like [K09565; EC 5.2.1.8]
  ppifa (117499986): peptidylprolyl isomerase Fa [K09565; EC 5.2.1.8]
  117493846: T-cell receptor beta chain V region [K10785]
  117494531: troponin C, skeletal muscle [K12042]
  tnnc2 (117494532): troponin C, skeletal muscle [K12042]
  nos1 (117472383): nitric oxide synthase, brain [K13240; EC 1.14.13.39]
  pde1cb (117482542): calcium/calmodulin-dependent 3',5'-cyclic nucleotide phosphodiesterase 1C isoform X1 [K13755; EC 3.1.4.17]
  117489803: calcium/calmodulin-dependent 3',5'-cyclic nucleotide phosphodiesterase 1B-like [K13755; EC 3.1.4.17]
  pde1ca (117496963): calcium/calmodulin-dependent 3',5'-cyclic nucleotide phosphodiesterase 1A [K13755; EC 3.1.4.17]
  tpcn2 (117484259): two pore calcium channel protein 2 [K14077]
  117473798: voltage-dependent anion channel protein 2 [K15040]
  vdac2 (117499686): voltage-dependent anion channel protein 2 [K15040]
  vdac3 (117472511): voltage-dependent anion channel protein 3 [K15041]
  zgc:56235 (117476538): voltage-dependent anion channel protein 3 [K15041]
  tfeb (117486464): transcription factor EB [K15590]
  117472723: calcium release-activated calcium channel protein 1 [K16056]
  orai1b (117476547): calcium release-activated calcium channel protein 1 [K16056]
  orai2 (117469906): calcium release-activated calcium channel protein 2 [K16057]
  stim1a (117468701): stromal interaction molecule 1 [K16059]
  117488206: stromal interaction molecule 1 [K16059]
  tpcn1 (117475997): two pore calcium channel protein 1 [K16896]
  nfatc2a (117483463): nuclear factor of activated T-cells, cytoplasmic 2 [K17332]
  117489684: nuclear factor of activated T-cells, cytoplasmic 2 [K17332]
  nfatc3a (117471343): nuclear factor of activated T-cells, cytoplasmic 3 [K17333]
  117479862: nuclear factor of activated T-cells, cytoplasmic 3 [K17333]
  nfatc4 (117500229): nuclear factor of activated T-cells, cytoplasmic 4 [K17334]
  117472213: platelet-derived growth factor subunit B [K17386]
  117482235: stromal interaction molecule 2 [K18196]
  stim2b (117488128): stromal interaction molecule 2 [K18196]
  fgf1a (117475213): putative fibroblast growth factor 1 [K18496]
  117490778: fibroblast growth factor 1 [K18496]
  fgf2 (117485247): fibroblast growth factor 2 [K18497]
  117481636: protein kinase C beta type isoform X1 [K19662; EC 2.7.11.13]
  117492333: protein kinase C beta type-like isoform X1 [K19662; EC 2.7.11.13]
  prkcg (117480431): protein kinase C gamma type [K19663; EC 2.7.11.13]
  mcu (117499634): calcium uniporter protein, mitochondrial [K20858]
  fgf23 (117485084): fibroblast growth factor 23 [K22428]
  117491741: fibroblast growth factor 23 [K22428]
  fgf21 (117473439): fibroblast growth factor 21 [K22429]
  fgf19 (117480280): fibroblast growth factor 19 [K22603]
  117470416: sarcolipin [K22642]
  mst1 (117489466): hepatocyte growth factor-like protein [K23441]
  casq2 (117480965): calsequestrin 2 [K23445]
  117498985: calsequestrin 2 [K23445]
  casq1a (117488330): calsequestrin 1 [K23468]
  casq1b (117497969): calsequestrin 1 [K23468]
